Organism: Homo sapiens

Components:
1. ZNF136 (Zinc finger protein 136, UniProt P52737)
2. FBLN2 (Fibulin-2, UniProt P98095)
3. EFEMP1 (EGF-containing fibulin-like extracellular matrix protein 1, UniProt Q12805)
4. ZNF628 (Zinc finger protein 628, UniProt Q5EBL2)
5. ZNF627 (Zinc finger protein 627, UniProt Q7L945)
6. ZNF778 (Zinc finger protein 778, UniProt Q96MU6)
7. ZNF696 (Zinc finger protein 696, UniProt Q9H7X3)

hu.MAP: huMAP3_02934.1
Evidence: machine learning method evidence used in automatic assertion (ECO:0008004)

Complex: Predicted complex EFEMP1-FBLN2-ZNF136-ZNF627 and others
Complex Portal accession: CPX-10730